Chaf1a
Organism: Rattus norvegicus (translated from human by orthology)
Modification: phosphorylation
Evidence: text mining, prediction, high-throughput screens or automatic expansion of pathway diagrams; not curated as such by hand; the effect may be indirect

Proteins and sites reported downstream:
Hsf1: Ser326 [REACH; PMID 33407730]